# Acylcarnitine 11-(5-butyl-3,4-dimethylfuran-2-yl)undecanoylcarnitine (SMP0123497, PW124953)

Organism: Homo sapiens
Category: Metabolic

## Reactions among these elements
1. Malonyl-CoA => Acetyl-CoA + Carbon dioxide; enzyme: Malonyl-CoA decarboxylase, mitochondrial (MLYCD)
2. Acetyl-CoA + L-Carnitine <=> L-Acetylcarnitine + Coenzyme A; enzyme: Carnitine O-acetyltransferase (CRAT)
3. L-Acetylcarnitine + L-Carnitine => Acetyl-CoA + Coenzyme A; enzyme: Carnitine O-acetyltransferase (CRAT)
4. Acetyl-CoA => Malonyl-CoA; enzyme: Acetyl-CoA carboxylase 1 (ACACA)

## Proteins
Carnitine O-palmitoyltransferase 1, liver isoform (CPT1A, P50416); Long-chain fatty acid transport protein 1 (SLC27A1, Q6PCB7); Mitochondrial carnitine/acylcarnitine carrier protein (SLC25A20, O43772); Long-chain-fatty-acid--CoA ligase 1 (ACSL1, P33121); Acetyl-CoA carboxylase 1 (ACACA, Q13085); Malonyl-CoA decarboxylase, mitochondrial (MLYCD, O95822); Carnitine O-palmitoyltransferase 2, mitochondrial (CPT2, P23786); Carnitine O-acetyltransferase (CRAT, P43155); Transporter

## Genes in the diagram
SLC22A5

## Compounds and other labels in the diagram
11-(5-butyl-3,4-dimethylfuran-2-yl)undecanoic acid; Acetyl-CoA; Adenosine monophosphate; Adenosine triphosphate; Biotin; Carbon dioxide; Coenzyme A; Fatty Acids; L-Acetylcarnitine; L-Carnitine; Magnesium; Malonyl-CoA; Manganese; Pyrophosphate

## Description
11-(5-butyl-3,4-dimethylfuran-2-yl)undecanoylcarnitine is an acylcarnitine. The general role of acylcarnitines is to transport acyl-groups, organic acids and fatty acids, from the cytoplasm into the mitochondria so that they can be broken down to produce energy. As part of this process, 11-(5-butyl-3,4-dimethylfuran-2-yl)undecanoic acid is first transported into the cell via the long-chain fatty acid transport protein 1 (FATP1). Once inside the cell it undergoes a reaction to form an acyl-CoA derivative called 11-(5-butyl-3,4-dimethylfuran-2-yl)undecanoyl-CoA. This reaction is facilitated by the long-chain fatty-acid CoA ligase 1 protein, which adds a CoA moiety to appropriate acyl groups. Many acyl-CoA groups will then further react with other zwitterionic compounds such as carnitine (to form acylcarnitines) and amino acids (to form acyl amides). The carnitine needed to form acylcarnitines inside the cell is transported into the cell by the organic cation/carnitine transporter 2. In forming an acylcarnitine derivative, 11-(5-butyl-3,4-dimethylfuran-2-yl)undecanoyl-CoA reacts with L-carnitine to form 11-(5-butyl-3,4-dimethylfuran-2-yl)undecanoylcarnitine. This reaction is catalyzed by carnitine O-palmitoyltransferase. This enzyme resides in the mitochondrial outer membrane. While this reaction takes place, the 11-(5-butyl-3,4-dimethylfuran-2-yl)undecanoylcarnitine is moved into the mitochondrial intermembrane space. Following the reaction, the newly synthesized acylcarnitine is transported into the mitochondrial matrix by a mitochondrial carnitine/acylcarnitine carrier protein found in the mitochondrial inner membrane. Once in the matrix, 11-(5-butyl-3,4-dimethylfuran-2-yl)undecanoylcarnitine can react with the carnitine O-palmitoyltransferase 2 enzyme found in the mitochondrial inner membrane to once again form 11-(5-butyl-3,4-dimethylfuran-2-yl)undecanoyl-CoA and L-carnitine. 11-(5-butyl-3,4-dimethylfuran-2-yl)undecanoyl-CoA then enters into the mitochondrial beta-oxidation pathway to form aceytl-CoA. Acetyl-CoA can go on to enter the TCA cycle, or it can react with L-carnitine to form L-acetylcarnitine in a reaction catalyzed by Carnitine O-acetyltransferase. This reaction can occur in both directions, and L-acetylcarnitine and CoA can react to form acetyl-CoA and L-carnitine in certain circumstances. Finally, acetyl-CoA in the cytosol can be catalyzed by acetyl-CoA carboxylase 1 to form malonyl-CoA, which inhibits the action of carnitine O-palmitoyltransferase 1, thereby preventing 11-(5-butyl-3,4-dimethylfuran-2-yl)undecanoylcarnitine from forming and thereby preventing it from being transported into the mitochondria.

## References
PMID 1607358, PMID 8584017, PMID 14702039, PMID 12189492, PMID 7892212